Vesicle trafficking > endocytic trafficking > Retromer-mediated protein recycling > Retromer complex > component VPS29
Oryza sativa Kitaake, MapMan bin assignment (PLAZA 5.0)

Identifier: 22.4.2.1.2
Parent bin: Vesicle trafficking > endocytic trafficking > Retromer-mediated protein recycling > Retromer complex

Genes assigned to this bin (1):
- OsKitaake02g116800
